Organism: Brassica oleracea
Source: MapMan bin assignment (PLAZA 5.0)

Component TRS120/VAN4 (1):
BolC9t59402H

Component TRS130/CLUB (2):
BolC2t07800H, BolC9t57346H

Component TRAPPC2L (2):
BolC8t51754H BolC7t46781H

Component TRAPPC13 (1):
BolC4t21648H

Component TRIPP (2):
BolC1t04586H BolC3t17216H

MapMan bin: Vesicle trafficking > post-Golgi trafficking > vesicle tethering > TRAPP-II complex-specific components
Identifier: 22.3.4.6
Parent bin: Vesicle trafficking > post-Golgi trafficking > vesicle tethering
Child terms with annotated genes: Vesicle trafficking > post-Golgi trafficking > vesicle tethering > TRAPP-II complex-specific components > component TRS120/VAN4 (1); Vesicle trafficking > post-Golgi trafficking > vesicle tethering > TRAPP-II complex-specific components > component TRS130/CLUB (2); Vesicle trafficking > post-Golgi trafficking > vesicle tethering > TRAPP-II complex-specific components > component TRAPPC2L (2); Vesicle trafficking > post-Golgi trafficking > vesicle tethering > TRAPP-II complex-specific components > component TRAPPC13 (1); Vesicle trafficking > post-Golgi trafficking > vesicle tethering > TRAPP-II complex-specific components > plant-specific component TRIPP (2)
